# Cell cycle organisation > organellar DNA replication > DNA gyrase complex

Organism: Eragrostis curvula
Source: MapMan bin assignment (PLAZA 5.0)

Cell cycle organisation > organellar DNA replication > DNA gyrase complex > subunit A (1):
EJB05_03888

Cell cycle organisation > organellar DNA replication > DNA gyrase complex > subunit B (2):
EJB05_32301, EJB05_32312

Identifier: 13.5.3
Parent bin: Cell cycle organisation > organellar DNA replication
Child terms with annotated genes: Cell cycle organisation > organellar DNA replication > DNA gyrase complex > subunit A (1); Cell cycle organisation > organellar DNA replication > DNA gyrase complex > subunit B (2)
